MapMan bin: DNA damage response > homologous recombination repair (HR) > single-strand annealing (SSA) pathway > protein factor (XRCC2)
Species: Lupinus albus
Database: MapMan bin assignment (PLAZA 5.0)
Identifier: 14.3.8.3
Parent bin: DNA damage response > homologous recombination repair (HR) > single-strand annealing (SSA) pathway

Genes assigned to this bin (1):
- Lalb_Chr19g0139281
